A KEGG organism pathway
Organism: Paenibacillus tritici (Prokaryotes > Bacteria > Bacilli > Paenibacillus)
Projected from a reference pathway through KEGG orthologs, so not all of it need apply to this organism.

## Reactions
* 1-Hydroxymethylnaphthalene => 1-Naphthaldehyde. 1-Hydroxymethylnaphthalene + NAD+ <=> 1-Naphthaldehyde + NADH + H+ (R06917, EC 1.1.1.1). Catalysed by alcohol dehydrogenase: KDC22_24365, KDC22_24495; S-(hydroxymethyl)glutathione dehydrogenase / alcohol dehydrogenase: KDC22_17975, KDC22_32715; acetaldehyde dehydrogenase / alcohol dehydrogenase: adhE (KDC22_21890).
* (2-Naphthyl)methanol => 2-Naphthaldehyde. (2-Naphthyl)methanol + NAD+ <=> 2-Naphthaldehyde + NADH + H+ (R06927, EC 1.1.1.1). Catalysed by alcohol dehydrogenase: KDC22_24365, KDC22_24495; S-(hydroxymethyl)glutathione dehydrogenase / alcohol dehydrogenase: KDC22_17975, KDC22_32715; acetaldehyde dehydrogenase / alcohol dehydrogenase: adhE.

Name of this pathway: Naphthalene degradation - Paenibacillus tritici
KEGG pathway ptri00626
Class: Metabolism > Xenobiotics biodegradation and metabolism
